Organism: Homo sapiens

Components:
- ZNF16 (Zinc finger protein 16, UniProt P17020)
- ZNF184 (Zinc finger protein 184, UniProt Q99676)
- PPAN (Suppressor of SWI4 1 homolog, UniProt Q9NQ55)

hu.MAP: huMAP3_08237.1
Evidence: machine learning method evidence used in automatic assertion (ECO:0008004)

Complex: Predicted complex PPAN-ZNF16-ZNF184
Complex Portal accession: CPX-20868